Oxidoreductases: acting on the aldehyde or oxo group of donors (EC 1.2) in the metabolic network rhea_MYCTU of Mycobacterium tuberculosis (strain ATCC 25618 / H37Rv)

- succinate-semialdehyde dehydrogenase (NADP(+)): NADP(+) + succinate semialdehyde + H2O <=> NADPH + 2 H(+) + succinate [generic compartment 1]. Genes: gabD1 or gabD2. EC 1.2.1.79
- hexadecanoyl-CoA + NADPH + H(+) <=> CoA + NADP(+) + hexadecanal [generic compartment 1]. Genes: OX547_MYCTU or PE_PGRS45. EC 1.2.1.n2
- oxoglutarate dehydrogenase (succinyl-transferring): rheaG:10483 + 2-oxoglutarate <=> rheaG:10484 + CO2 [generic compartment 1]. Genes: Rv1248c. EC 1.2.4.2
- glutamyl-tRNA reductase: tRNA(Glu) + NADP(+) + (S)-4-amino-5-oxopentanoate <=> NADPH + L-Glutamyl-tRNA(Glu) [generic compartment 1]. Genes: hemA. EC 1.2.1.70
- 3-methyl-2-oxobutanoate dehydrogenase (2-methylpropanoyl-transferring): rheaG:10488 + 3-methyl-2-oxobutanoate <=> rheaG:10489 + CO2 [generic compartment 1]. Genes: bkdA or bkdB. EC 1.2.4.4
- aldehyde dehydrogenase (NAD(+)): NADH + a carboxylate <=> NAD(+) + an aldehyde + H2O [generic compartment 1]. Genes: Rv0458. EC 1.2.1.3
- 2-oxoglutarate synthase: 2 oxidized [2Fe-2S]-[ferredoxin] + CoA + 2-oxoglutarate <=> 2 reduced [2Fe-2S]-[ferredoxin] + succinyl-CoA + CO2 [generic compartment 1]. Genes: Rv2455c or Rv2454c. EC 1.2.7.3
- pyruvate dehydrogenase (acetyl-transferring): rheaG:10480 + pyruvate <=> rheaG:10481 + CO2 [generic compartment 1]. Genes: aceE. EC 1.2.4.1
- propanal dehydrogenase (CoA-propanoylating): propanoyl-CoA + NADH + H(+) <=> CoA + NAD(+) + propanal [generic compartment 1]. Genes: hsaG. EC 1.2.1.87, 1.2.1.10
- acetaldehyde dehydrogenase (acetylating): acetyl-CoA + NADH + H(+) <=> CoA + NAD(+) + acetaldehyde [generic compartment 1]. Genes: hsaG. EC 1.2.1.10
- glyceraldehyde-3-phosphate dehydrogenase (phosphorylating): (2R)-3-phospho-glyceroyl phosphate + NADH + H(+) <=> NAD(+) + D-glyceraldehyde 3-phosphate + phosphate [generic compartment 1]. Genes: gap. EC 1.2.1.12
- N-acetyl-gamma-glutamyl-phosphate reductase: N-acetyl-L-glutamate 5-semialdehyde + NADP(+) + phosphate <=> NADPH + N-acetyl-L-glutamyl 5-phosphate + H(+) [generic compartment 1]. Genes: argC. EC 1.2.1.38
- aspartate-semialdehyde dehydrogenase: 4-phospho-L-aspartate + NADPH + H(+) <=> NADP(+) + L-aspartate 4-semialdehyde + phosphate [generic compartment 1]. Genes: asd. EC 1.2.1.11
- glutamate-5-semialdehyde dehydrogenase: L-glutamate 5-semialdehyde + NADP(+) + phosphate <=> L-glutamyl 5-phosphate + NADPH + H(+) [generic compartment 1]. Genes: proA. EC 1.2.1.41
